D-alanine biosynthesis in Mycobacterium shottsii

Class: Amino-acid biosynthesis. Proteins placed by automatic annotation (unreviewed entries).

Sub-pathway: D-alanine from L-alanine
Step 1 of 1: alanine racemase (EC 5.1.1.1). Genes: alr (MSHO_29470, A0A7I7LDI6)
  L-alanine = D-alanine [RHEA:20249]
